A KEGG organism pathway
Organism: Emiliania huxleyi (Eukaryotes > Protists > other Eukaryota > Haptophyta)
The steps and any description are KEGG's general ones. This genome's genes are matched to them by orthology.

## Reaction sequence 1
(1) L-Aspartate => 4-Phospho-L-aspartate. ATP + L-Aspartate <=> ADP + 4-Phospho-L-aspartate (R00480, EC 2.7.2.4). Catalysed by aspartate kinase: EMIHUDRAFT_71644, EMIHUDRAFT_75153; bifunctional aspartokinase / homoserine dehydrogenase 1: EMIHUDRAFT_456186.
(2) 4-Phospho-L-aspartate => L-Aspartate 4-semialdehyde. L-Aspartate 4-semialdehyde + Orthophosphate + NADP+ <=> 4-Phospho-L-aspartate + NADPH + H+ (R02291, EC 1.2.1.11). Catalysed by aspartate-semialdehyde dehydrogenase: EMIHUDRAFT_454120.
(3) L-Aspartate 4-semialdehyde <=> L-Homoserine. L-Homoserine + NAD+ <=> L-Aspartate 4-semialdehyde + NADH + H+ (R01773, EC 1.1.1.3). Catalysed by homoserine dehydrogenase: EMIHUDRAFT_252925; bifunctional aspartokinase / homoserine dehydrogenase 1: EMIHUDRAFT_456186. Alternatively: L-Homoserine + NADP+ <=> L-Aspartate 4-semialdehyde + NADPH + H+ (R01775, EC 1.1.1.3). Catalysed by homoserine dehydrogenase: EMIHUDRAFT_252925; bifunctional aspartokinase / homoserine dehydrogenase 1: EMIHUDRAFT_456186.
(4) L-Homoserine => O-Phospho-L-homoserine. ATP + L-Homoserine <=> ADP + O-Phospho-L-homoserine (R01771, EC 2.7.1.39). Catalysed by homoserine kinase: EMIHUDRAFT_441448, EMIHUDRAFT_465346.
(5) O-Phospho-L-homoserine => L-Threonine. O-Phospho-L-homoserine + H2O <=> L-Threonine + Orthophosphate (R01466, EC 4.2.3.1). Catalysed by threonine synthase: EMIHUDRAFT_462938.

## Reaction sequence 2
(1) 3-Phospho-D-glycerate <=> 3-Phosphonooxypyruvate. 3-Phospho-D-glycerate + NAD+ <=> 3-Phosphonooxypyruvate + NADH + H+ (R01513, EC 1.1.1.95). Catalysed by D-3-phosphoglycerate dehydrogenase / 2-oxoglutarate reductase: EMIHUDRAFT_415674, EMIHUDRAFT_420632, EMIHUDRAFT_440369, EMIHUDRAFT_465676.
(2) 3-Phosphonooxypyruvate <=> O-Phospho-L-serine. O-Phospho-L-serine + 2-Oxoglutarate <=> 3-Phosphonooxypyruvate + L-Glutamate (R04173, EC 2.6.1.52). Catalysed by phosphoserine aminotransferase: EMIHUDRAFT_114260, EMIHUDRAFT_452985.
(3) O-Phospho-L-serine => L-Serine. O-Phospho-L-serine + H2O <=> L-Serine + Orthophosphate (R00582, EC 3.1.3.3). Catalysed by phosphoserine phosphatase: EMIHUDRAFT_116987, EMIHUDRAFT_365923, EMIHUDRAFT_70007.

## Reaction sequence 3 (genes listed for only part of it)
(1) Betaine => N,N-Dimethylglycine. Reaction R13016. No gene is listed for this step.
(2) N,N-Dimethylglycine => Sarcosine. N,N-Dimethylglycine + Tetrahydrofolate + Electron-transferring flavoprotein <=> Sarcosine + 5,10-Methylenetetrahydrofolate + Reduced electron-transferring flavoprotein (R01565, EC 1.5.8.4). Catalysed by dimethylglycine dehydrogenase: EMIHUDRAFT_457242.
(3) Sarcosine => Glycine. Reaction R00610 or R12967 or R13029. No gene is listed for this step.
(4) Glycine <=> L-Serine. 5,10-Methylenetetrahydrofolate + Glycine + H2O <=> Tetrahydrofolate + L-Serine (R00945, EC 2.1.2.1). Catalysed by glycine hydroxymethyltransferase: EMIHUDRAFT_422976, EMIHUDRAFT_424674, EMIHUDRAFT_429491, EMIHUDRAFT_433725, EMIHUDRAFT_455470.
(5) L-Serine => Pyruvate. L-Serine <=> Pyruvate + Ammonia (R00220, EC 4.3.1.17, 4.3.1.19). Catalysed by threonine dehydratase: EMIHUDRAFT_417175, EMIHUDRAFT_429609, EMIHUDRAFT_450038, EMIHUDRAFT_454560, EMIHUDRAFT_455163; L-serine/L-threonine ammonia-lyase: EMIHUDRAFT_201607, EMIHUDRAFT_215130, EMIHUDRAFT_234247.

## Reaction sequence 4 (genes listed for only part of it)
(1) Glycine + Lipoylprotein => [Protein]-S8-aminomethyldihydrolipoyllysine + CO2. Reaction R03425. No gene is listed for this step.
(2) [Protein]-S8-aminomethyldihydrolipoyllysine + Tetrahydrofolate <=> Dihydrolipoylprotein + 5,10-Methylenetetrahydrofolate + Ammonia (R04125, EC 2.1.2.10). Catalysed by glycine cleavage system T protein (aminomethyltransferase): GDCT1 (EMIHUDRAFT_422537).
(3) Dihydrolipoylprotein => Lipoylprotein. Dihydrolipoylprotein + NAD+ <=> Lipoylprotein + NADH + H+ (R03815, EC 1.8.1.4). Catalysed by dihydrolipoyl dehydrogenase: DLD2 (EMIHUDRAFT_420435), DLD1 (EMIHUDRAFT_442074), EMIHUDRAFT_452415, EMIHUDRAFT_456579.
(4) From the substrate of step 2: Glycine + Tetrahydrofolate => Ammonia + 5,10-Methylenetetrahydrofolate. Glycine + Tetrahydrofolate + NAD+ <=> 5,10-Methylenetetrahydrofolate + Ammonia + CO2 + NADH + H+ (R01221, EC 1.4.1.27). Catalysed by dihydrolipoyl dehydrogenase: DLD2, DLD1, EMIHUDRAFT_452415, EMIHUDRAFT_456579; glycine cleavage system T protein (aminomethyltransferase): GDCT1; glycine cleavage system H protein: EMIHUDRAFT_433753.

## Further reactions
  Sarcosine => Glycine. Sarcosine + Tetrahydrofolate + Electron-transferring flavoprotein <=> Glycine + 5,10-Methylenetetrahydrofolate + Reduced electron-transferring flavoprotein (R00611, EC 1.5.8.3). Catalysed by sarcosine dehydrogenase: EMIHUDRAFT_97687.
  Betaine aldehyde => Betaine. Betaine aldehyde + NAD+ + H2O <=> Betaine + NADH + 2 H+ (R02565, EC 1.2.1.8). Catalysed by betaine-aldehyde dehydrogenase: EMIHUDRAFT_437142, EMIHUDRAFT_439469.
  Betaine aldehyde => Betaine. Betaine aldehyde + NADP+ + H2O <=> Betaine + NADPH + 2 H+ (R02566, EC 1.2.1.8). Catalysed by betaine-aldehyde dehydrogenase: EMIHUDRAFT_437142, EMIHUDRAFT_439469.
  Glycine => Glyoxylate. Glycine + H2O + Oxygen <=> Glyoxylate + Ammonia + Hydrogen peroxide (R00366, EC 1.4.3.3). Catalysed by D-amino-acid oxidase: EMIHUDRAFT_210589.
  Aminoacetone => Methylglyoxal. Aminoacetone + H2O + Oxygen <=> Methylglyoxal + Ammonia + Hydrogen peroxide (R02529, EC 1.4.3.21, 1.4.3.4). Catalysed by monoamine oxidase: EMIHUDRAFT_244346; primary-amine oxidase: EMIHUDRAFT_205572, EMIHUDRAFT_220023, EMIHUDRAFT_242812.
  L-Threonine => 2-Oxobutanoate. L-Threonine <=> 2-Oxobutanoate + Ammonia (R00996, EC 4.3.1.19). Catalysed by threonine dehydratase: EMIHUDRAFT_417175, EMIHUDRAFT_429609, EMIHUDRAFT_450038, EMIHUDRAFT_454560, EMIHUDRAFT_455163; L-serine/L-threonine ammonia-lyase: EMIHUDRAFT_201607, EMIHUDRAFT_215130, EMIHUDRAFT_234247.
  L-Threonine => L-2-Amino-3-oxobutanoic acid. L-Threonine + NAD+ <=> L-2-Amino-3-oxobutanoic acid + NADH + H+ (R01465, EC 1.1.1.103). Catalysed by threonine 3-dehydrogenase: EMIHUDRAFT_368415.
  L-Serine <=> D-Serine (R00589, EC 5.1.1.18). Catalysed by serine racemase: EMIHUDRAFT_308811, EMIHUDRAFT_69724.
  L-Serine => L-Tryptophan. L-Serine + Indoleglycerol phosphate <=> L-Tryptophan + D-Glyceraldehyde 3-phosphate + H2O (R02722, EC 4.2.1.20). Catalysed by tryptophan synthase: EMIHUDRAFT_427526.
  D-Glycerate => 3-Phospho-D-glycerate. ATP + D-Glycerate <=> ADP + 3-Phospho-D-glycerate (R01514, EC 2.7.1.31). Catalysed by D-glycerate 3-kinase: EMIHUDRAFT_219082, EMIHUDRAFT_247483.
  2-Phospho-D-glycerate <=> 3-Phospho-D-glycerate (R01518, EC 5.4.2.11, 5.4.2.12). Catalysed by 2,3-bisphosphoglycerate-dependent phosphoglycerate mutase: gpmA (EMIHUDRAFT_110650), EMIHUDRAFT_244271, EMIHUDRAFT_253437, EMIHUDRAFT_374382, EMIHUDRAFT_428475, EMIHUDRAFT_428531, PGAM (EMIHUDRAFT_44675), EMIHUDRAFT_456563; 2,3-bisphosphoglycerate-independent phosphoglycerate mutase: PGMI1 (EMIHUDRAFT_435848).

The pathway described above: Glycine, serine and threonine metabolism - Emiliania huxleyi
KEGG pathway ehx00260
Class: Metabolism > Amino acid metabolism

Serine is derived from 3-phospho-D-glycerate, an intermediate of glycolysis, and glycine is derived from serine. Threonine is an essential amino acid, which animals cannot synthesize. In bacteria and plants, threonine is derived from aspartate.

## Modules complete in this genome
  Serine biosynthesis, glycerate-3P => serine (M00020)
  Threonine biosynthesis, aspartate => homoserine => threonine (M00018)
